Regulon: Glyma.09G248200 targets (part 7 of 9)
Species: Glycine max
Database: PlantRegMap
Method: promoter scan with the factor's binding motif, no further support

Genes with the motif in their promoter, continued:
Glyma.15G163600, Glyma.15G163900, Glyma.15G164900, Glyma.15G165500, Glyma.15G165600, Glyma.15G166100, Glyma.15G166500, Glyma.15G166900, Glyma.15G167000, Glyma.15G167400, Glyma.15G168200, Glyma.15G169300, Glyma.15G170300, Glyma.15G170500, Glyma.15G170600, Glyma.15G170700, Glyma.15G171400, Glyma.15G172200, Glyma.15G173100, Glyma.15G173300, Glyma.15G173400, Glyma.15G173500, Glyma.15G174000, Glyma.15G174100, Glyma.15G175600,
Glyma.15G175700, Glyma.15G175800, Glyma.15G175900, Glyma.15G176000, Glyma.15G177000, Glyma.15G177100, Glyma.15G178000, Glyma.15G179200, Glyma.15G180100, Glyma.15G180200, Glyma.15G180300, Glyma.15G180500, Glyma.15G181200, Glyma.15G181300, Glyma.15G181700, Glyma.15G182000, Glyma.15G182500, Glyma.15G182600, Glyma.15G182700, Glyma.15G182800, Glyma.15G183100, Glyma.15G183200, Glyma.15G183300, Glyma.15G183400, Glyma.15G183600,
Glyma.15G183800, Glyma.15G183900, Glyma.15G184600, Glyma.15G185000, Glyma.15G185200, Glyma.15G186300, Glyma.15G186600, Glyma.15G186700, Glyma.15G186800, Glyma.15G188100, Glyma.15G188300, Glyma.15G189200, Glyma.15G190300, Glyma.15G190500, Glyma.15G190600, Glyma.15G191500, Glyma.15G191700, Glyma.15G191900, Glyma.15G192300, Glyma.15G192600, Glyma.15G193200, Glyma.15G193400, Glyma.15G193500, Glyma.15G194100, Glyma.15G194700,
Glyma.15G194800, Glyma.15G195200, Glyma.15G195400, Glyma.15G196300, Glyma.15G196800, Glyma.15G196900, Glyma.15G197200, Glyma.15G197500, Glyma.15G198100, Glyma.15G198300, Glyma.15G198700, Glyma.15G198900, Glyma.15G199100, Glyma.15G200900, Glyma.15G201000, Glyma.15G201400, Glyma.15G202000, Glyma.15G202100, Glyma.15G202200, Glyma.15G202500, Glyma.15G202900, Glyma.15G203100, Glyma.15G203700, Glyma.15G204000, Glyma.15G205400,
Glyma.15G205900, Glyma.15G206600, Glyma.15G207000, Glyma.15G207100, Glyma.15G207200, Glyma.15G207600, Glyma.15G208000, Glyma.15G208400, Glyma.15G208700, Glyma.15G209000, Glyma.15G211400, Glyma.15G212600, Glyma.15G212800, Glyma.15G213200, Glyma.15G213500, Glyma.15G213600, Glyma.15G213700, Glyma.15G213900, Glyma.15G214000, Glyma.15G214900, Glyma.15G215000, Glyma.15G215400, Glyma.15G215900, Glyma.15G216300, Glyma.15G216400,
Glyma.15G216500, Glyma.15G217300, Glyma.15G217400, Glyma.15G217500, Glyma.15G217700, Glyma.15G218400, Glyma.15G218700, Glyma.15G219600, Glyma.15G219800, Glyma.15G220200, Glyma.15G220600, Glyma.15G220800, Glyma.15G221000, Glyma.15G221200, Glyma.15G221600, Glyma.15G222400, Glyma.15G223100, Glyma.15G223500, Glyma.15G223800, Glyma.15G225200, Glyma.15G225300, Glyma.15G227100, Glyma.15G227200, Glyma.15G227700, Glyma.15G227800,
Glyma.15G227900, Glyma.15G229000, Glyma.15G229300, Glyma.15G230500, Glyma.15G231900, Glyma.15G232100, Glyma.15G232400, Glyma.15G232500, Glyma.15G233100, Glyma.15G233300, Glyma.15G233600, Glyma.15G233800, Glyma.15G234300, Glyma.15G234500, Glyma.15G235400, Glyma.15G235900, Glyma.15G236700, Glyma.15G237900, Glyma.15G238100, Glyma.15G238800, Glyma.15G239000, Glyma.15G239600, Glyma.15G239800, Glyma.15G239900, Glyma.15G240500,
Glyma.15G240600, Glyma.15G241000, Glyma.15G241300, Glyma.15G241500, Glyma.15G241600, Glyma.15G241800, Glyma.15G242100, Glyma.15G242400, Glyma.15G242500, Glyma.15G243000, Glyma.15G243800, Glyma.15G244300, Glyma.15G244500, Glyma.15G244600, Glyma.15G244900, Glyma.15G245700, Glyma.15G247400, Glyma.15G247500, Glyma.15G247600, Glyma.15G248900, Glyma.15G250400, Glyma.15G251100, Glyma.15G252100, Glyma.15G252600, Glyma.15G252800,
Glyma.15G253000, Glyma.15G253100, Glyma.15G253800, Glyma.15G254000, Glyma.15G254100, Glyma.15G254200, Glyma.15G254300, Glyma.15G254400, Glyma.15G254600, Glyma.15G254900, Glyma.15G256300, Glyma.15G256500, Glyma.15G256800, Glyma.15G257200, Glyma.15G258100, Glyma.15G258800, Glyma.15G259100, Glyma.15G259400, Glyma.15G260100, Glyma.15G261400, Glyma.15G261500, Glyma.15G262400, Glyma.15G262600, Glyma.15G263300, Glyma.15G263400,
Glyma.15G263900, Glyma.15G264000, Glyma.15G264200, Glyma.15G264300, Glyma.15G266100, Glyma.15G266600, Glyma.15G266900, Glyma.15G267100, Glyma.15G267400, Glyma.15G267500, Glyma.15G268200, Glyma.15G268400, Glyma.15G269000, Glyma.15G269100, Glyma.15G269500, Glyma.15G269700, Glyma.15G270500, Glyma.15G270900, Glyma.15G271000, Glyma.15G271400, Glyma.15G272200, Glyma.15G272300, Glyma.15G272400, Glyma.15G272600, Glyma.15G272700,
Glyma.15G275300, Glyma.15G276600, Glyma.15G276800, Glyma.15G277100, Glyma.16G000900, Glyma.16G001000, Glyma.16G001100, Glyma.16G001300, Glyma.16G001600, Glyma.16G001700, Glyma.16G002200, Glyma.16G002600, Glyma.16G002800, Glyma.16G002900, Glyma.16G003300, Glyma.16G003400, Glyma.16G004400, Glyma.16G004900, Glyma.16G005200, Glyma.16G005400, Glyma.16G005500, Glyma.16G005900, Glyma.16G006000, Glyma.16G006100, Glyma.16G006300,
Glyma.16G006400, Glyma.16G006700, Glyma.16G007000, Glyma.16G007100, Glyma.16G007700, Glyma.16G007800, Glyma.16G007900, Glyma.16G008600, Glyma.16G008700, Glyma.16G008800, Glyma.16G009000, Glyma.16G009300, Glyma.16G010300, Glyma.16G010800, Glyma.16G011000, Glyma.16G012300, Glyma.16G012600, Glyma.16G012900, Glyma.16G013600, Glyma.16G013800, Glyma.16G014000, Glyma.16G014200, Glyma.16G014500, Glyma.16G014600, Glyma.16G015000,
Glyma.16G015100, Glyma.16G017100, Glyma.16G017300, Glyma.16G017700, Glyma.16G018000, Glyma.16G018400, Glyma.16G018700, Glyma.16G019100, Glyma.16G019900, Glyma.16G020000, Glyma.16G020100, Glyma.16G021100, Glyma.16G022300, Glyma.16G022400, Glyma.16G022600, Glyma.16G022700, Glyma.16G022900, Glyma.16G023600, Glyma.16G024200, Glyma.16G024300, Glyma.16G025300, Glyma.16G026200, Glyma.16G026300, Glyma.16G026400, Glyma.16G026900,
Glyma.16G027400, Glyma.16G027700, Glyma.16G028100, Glyma.16G028200, Glyma.16G029000, Glyma.16G029300, Glyma.16G029400, Glyma.16G029600, Glyma.16G029900, Glyma.16G030100, Glyma.16G030200, Glyma.16G030500, Glyma.16G030700, Glyma.16G031000, Glyma.16G031100, Glyma.16G032100, Glyma.16G032300, Glyma.16G032400, Glyma.16G032500, Glyma.16G032900, Glyma.16G033500, Glyma.16G033700, Glyma.16G034200, Glyma.16G034300, Glyma.16G035100,
Glyma.16G035400, Glyma.16G035700, Glyma.16G035900, Glyma.16G036400, Glyma.16G036600, Glyma.16G037100, Glyma.16G037200, Glyma.16G037500, Glyma.16G037600, Glyma.16G037700, Glyma.16G037900, Glyma.16G038000, Glyma.16G038700, Glyma.16G038900, Glyma.16G039800, Glyma.16G040500, Glyma.16G040800, Glyma.16G040900, Glyma.16G041500, Glyma.16G041600, Glyma.16G041700, Glyma.16G042300, Glyma.16G042500, Glyma.16G042600, Glyma.16G042700,
Glyma.16G042900, Glyma.16G043200, Glyma.16G043500, Glyma.16G043600, Glyma.16G043700, Glyma.16G043900, Glyma.16G044900, Glyma.16G045500, Glyma.16G045600, Glyma.16G045800, Glyma.16G046400, Glyma.16G046700, Glyma.16G046800, Glyma.16G047100, Glyma.16G047200, Glyma.16G047600, Glyma.16G048200, Glyma.16G049300, Glyma.16G049400, Glyma.16G050200, Glyma.16G050500, Glyma.16G051200, Glyma.16G051400, Glyma.16G051800, Glyma.16G052000,
Glyma.16G052500, Glyma.16G052600, Glyma.16G052900, Glyma.16G053000, Glyma.16G053500, Glyma.16G053700, Glyma.16G054200, Glyma.16G054600, Glyma.16G055400, Glyma.16G055800, Glyma.16G055900, Glyma.16G056000, Glyma.16G056200, Glyma.16G056300, Glyma.16G056400, Glyma.16G056700, Glyma.16G057000, Glyma.16G057300, Glyma.16G057700, Glyma.16G058000, Glyma.16G058100, Glyma.16G058500, Glyma.16G058800, Glyma.16G059300, Glyma.16G059400,
Glyma.16G059600, Glyma.16G060100, Glyma.16G061100, Glyma.16G062000, Glyma.16G062200, Glyma.16G062600, Glyma.16G063000, Glyma.16G063300, Glyma.16G063400, Glyma.16G063900, Glyma.16G066400, Glyma.16G066800, Glyma.16G068400, Glyma.16G069100, Glyma.16G069600, Glyma.16G069800, Glyma.16G070200, Glyma.16G070900, Glyma.16G071000, Glyma.16G071100, Glyma.16G071200, Glyma.16G071700, Glyma.16G072700, Glyma.16G073000, Glyma.16G073600,
Glyma.16G074100, Glyma.16G074400, Glyma.16G074600, Glyma.16G075700, Glyma.16G076100, Glyma.16G076200, Glyma.16G076600, Glyma.16G077700, Glyma.16G078100, Glyma.16G078300, Glyma.16G078800, Glyma.16G079000, Glyma.16G079100, Glyma.16G079900, Glyma.16G080300, Glyma.16G080700, Glyma.16G081300, Glyma.16G081700, Glyma.16G081800, Glyma.16G082000, Glyma.16G082100, Glyma.16G083400, Glyma.16G083500, Glyma.16G084000, Glyma.16G084200,
Glyma.16G084900, Glyma.16G085000, Glyma.16G085400, Glyma.16G087200, Glyma.16G087300, Glyma.16G087500, Glyma.16G087600, Glyma.16G087800, Glyma.16G088000, Glyma.16G088100, Glyma.16G088300, Glyma.16G089200, Glyma.16G089300, Glyma.16G089600, Glyma.16G090600, Glyma.16G091200, Glyma.16G091600, Glyma.16G092100, Glyma.16G092300, Glyma.16G092400, Glyma.16G092600, Glyma.16G092800, Glyma.16G093000, Glyma.16G093300, Glyma.16G093500,
Glyma.16G093700, Glyma.16G094200, Glyma.16G094400, Glyma.16G094600, Glyma.16G094800, Glyma.16G095200, Glyma.16G096200, Glyma.16G096500, Glyma.16G099800, Glyma.16G099900, Glyma.16G100200, Glyma.16G100300, Glyma.16G100800, Glyma.16G101200, Glyma.16G102400, Glyma.16G102500, Glyma.16G102900, Glyma.16G103400, Glyma.16G105300, Glyma.16G105400, Glyma.16G106100, Glyma.16G106700, Glyma.16G107200, Glyma.16G107300, Glyma.16G107700,
Glyma.16G107900, Glyma.16G108800, Glyma.16G108900, Glyma.16G109300, Glyma.16G109600, Glyma.16G110700, Glyma.16G110800, Glyma.16G111200, Glyma.16G111800, Glyma.16G112200, Glyma.16G112300, Glyma.16G112600, Glyma.16G112700, Glyma.16G112800, Glyma.16G113300, Glyma.16G113600, Glyma.16G113800, Glyma.16G114200, Glyma.16G114900, Glyma.16G115700, Glyma.16G115900, Glyma.16G116100, Glyma.16G116600, Glyma.16G117500, Glyma.16G117700,
Glyma.16G117900, Glyma.16G118200, Glyma.16G118500, Glyma.16G118700, Glyma.16G119300, Glyma.16G119700, Glyma.16G119800, Glyma.16G120000, Glyma.16G121200, Glyma.16G121700, Glyma.16G122000, Glyma.16G122200, Glyma.16G122700, Glyma.16G122900, Glyma.16G123100, Glyma.16G123400, Glyma.16G123700, Glyma.16G124000, Glyma.16G124100, Glyma.16G124500, Glyma.16G124700, Glyma.16G125000, Glyma.16G125500, Glyma.16G126300, Glyma.16G126500,
Glyma.16G126700, Glyma.16G127400, Glyma.16G127500, Glyma.16G127600, Glyma.16G127700, Glyma.16G128100, Glyma.16G128400, Glyma.16G128600, Glyma.16G128700, Glyma.16G128900, Glyma.16G129000, Glyma.16G129400, Glyma.16G129900, Glyma.16G130500, Glyma.16G131100, Glyma.16G131600, Glyma.16G131700, Glyma.16G133000, Glyma.16G133600, Glyma.16G134000, Glyma.16G134400, Glyma.16G134600, Glyma.16G135200, Glyma.16G135700, Glyma.16G135800,
Glyma.16G135900, Glyma.16G136000, Glyma.16G136100, Glyma.16G136400, Glyma.16G136600, Glyma.16G137300, Glyma.16G137400, Glyma.16G137500, Glyma.16G138100, Glyma.16G138700, Glyma.16G139000, Glyma.16G139400, Glyma.16G139800, Glyma.16G140000, Glyma.16G140100, Glyma.16G140200, Glyma.16G141100, Glyma.16G142000, Glyma.16G142100, Glyma.16G142400, Glyma.16G142700, Glyma.16G142900, Glyma.16G143000, Glyma.16G143500, Glyma.16G144700,
Glyma.16G145100, Glyma.16G145200, Glyma.16G146000, Glyma.16G146400, Glyma.16G146500, Glyma.16G146600, Glyma.16G146700, Glyma.16G147100, Glyma.16G147200, Glyma.16G147500, Glyma.16G147600, Glyma.16G147700, Glyma.16G148000, Glyma.16G148200, Glyma.16G148400, Glyma.16G148700, Glyma.16G148800, Glyma.16G150100, Glyma.16G150600, Glyma.16G150700, Glyma.16G151200, Glyma.16G151600, Glyma.16G151900, Glyma.16G152100, Glyma.16G152300,
Glyma.16G152900, Glyma.16G153200, Glyma.16G153300, Glyma.16G153900, Glyma.16G154600, Glyma.16G155100, Glyma.16G155400, Glyma.16G156500, Glyma.16G157100, Glyma.16G157200, Glyma.16G157300, Glyma.16G157500, Glyma.16G157900, Glyma.16G158200, Glyma.16G160800, Glyma.16G161800, Glyma.16G162000, Glyma.16G162100, Glyma.16G162200, Glyma.16G162700, Glyma.16G162800, Glyma.16G163100, Glyma.16G163300, Glyma.16G163700, Glyma.16G163800,
Glyma.16G164500, Glyma.16G165000, Glyma.16G165900, Glyma.16G167100, Glyma.16G167500, Glyma.16G167600, Glyma.16G167700, Glyma.16G167900, Glyma.16G168100, Glyma.16G168300, Glyma.16G168400, Glyma.16G168500, Glyma.16G170100, Glyma.16G170300, Glyma.16G171900, Glyma.16G172300, Glyma.16G172500, Glyma.16G173100, Glyma.16G173400, Glyma.16G173700, Glyma.16G175200, Glyma.16G175300, Glyma.16G175400, Glyma.16G176000, Glyma.16G176400,
Glyma.16G176900, Glyma.16G177000, Glyma.16G178700, Glyma.16G178800, Glyma.16G178900, Glyma.16G179100, Glyma.16G179200, Glyma.16G179300, Glyma.16G179500, Glyma.16G179900, Glyma.16G180300, Glyma.16G181000, Glyma.16G181100, Glyma.16G181600, Glyma.16G181700, Glyma.16G181900, Glyma.16G182200, Glyma.16G182300, Glyma.16G184300, Glyma.16G184500, Glyma.16G184800, Glyma.16G185100, Glyma.16G185400, Glyma.16G185500, Glyma.16G185600,
Glyma.16G185800, Glyma.16G186300, Glyma.16G186500, Glyma.16G186700, Glyma.16G186800, Glyma.16G187200, Glyma.16G187600, Glyma.16G187700, Glyma.16G187800, Glyma.16G187900, Glyma.16G188100, Glyma.16G188200, Glyma.16G188400, Glyma.16G188600, Glyma.16G188700, Glyma.16G189700, Glyma.16G189800, Glyma.16G190100, Glyma.16G190400, Glyma.16G190600, Glyma.16G190700, Glyma.16G190800, Glyma.16G191000, Glyma.16G191400, Glyma.16G191700,
Glyma.16G192000, Glyma.16G192100, Glyma.16G192400, Glyma.16G192600, Glyma.16G193000, Glyma.16G193100, Glyma.16G193200, Glyma.16G193500, Glyma.16G194000, Glyma.16G194200, Glyma.16G194400, Glyma.16G194500, Glyma.16G194700, Glyma.16G194800, Glyma.16G195000, Glyma.16G195100, Glyma.16G195400, Glyma.16G195500, Glyma.16G195700, Glyma.16G196200, Glyma.16G196900, Glyma.16G197100, Glyma.16G197200, Glyma.16G197600, Glyma.16G197700,
Glyma.16G198200, Glyma.16G198400, Glyma.16G198500, Glyma.16G198700, Glyma.16G198800, Glyma.16G199200, Glyma.16G199300, Glyma.16G199500, Glyma.16G199700, Glyma.16G200400, Glyma.16G200500, Glyma.16G200900, Glyma.16G201500, Glyma.16G201800, Glyma.16G202300, Glyma.16G202400, Glyma.16G203100, Glyma.16G203400, Glyma.16G203600, Glyma.16G203800, Glyma.16G204800, Glyma.16G204900, Glyma.16G207200, Glyma.16G207400, Glyma.16G207800,
Glyma.16G207900, Glyma.16G208600, Glyma.16G208900, Glyma.16G209400, Glyma.16G209500, Glyma.16G210400, Glyma.16G210600, Glyma.16G210800, Glyma.16G211500, Glyma.16G211900, Glyma.16G212000, Glyma.16G212300, Glyma.16G212400, Glyma.16G212800, Glyma.16G212900, Glyma.16G213300, Glyma.16G213400, Glyma.16G213600, Glyma.16G213700, Glyma.16G213800, Glyma.16G214300, Glyma.16G214500, Glyma.16G214600, Glyma.16G214900, Glyma.16G216200,
Glyma.16G216500, Glyma.16G217700, Glyma.16G218200, Glyma.16G218500, Glyma.16G218600, Glyma.16G218700, Glyma.16G219000, Glyma.16G220100, Glyma.16G220500, Glyma.16G220600, Glyma.16G220700, Glyma.16G220800, Glyma.16G221200, Glyma.16G221800, Glyma.16G222300, Glyma.17G000300, Glyma.17G000800, Glyma.17G001100, Glyma.17G001500, Glyma.17G001600, Glyma.17G002300, Glyma.17G002400, Glyma.17G002900, Glyma.17G003400, Glyma.17G003500,
Glyma.17G003600, Glyma.17G003900, Glyma.17G004000, Glyma.17G004100, Glyma.17G004200, Glyma.17G004600, Glyma.17G004700, Glyma.17G006200, Glyma.17G006400, Glyma.17G006800, Glyma.17G007300, Glyma.17G007900, Glyma.17G008300, Glyma.17G008800, Glyma.17G009000, Glyma.17G009100, Glyma.17G009200, Glyma.17G009900, Glyma.17G010100, Glyma.17G010400, Glyma.17G010800, Glyma.17G011400, Glyma.17G011800, Glyma.17G012000, Glyma.17G012300,
Glyma.17G012900, Glyma.17G013900, Glyma.17G014000, Glyma.17G014800, Glyma.17G014900, Glyma.17G015200, Glyma.17G015300, Glyma.17G015400, Glyma.17G017700, Glyma.17G017800, Glyma.17G018000, Glyma.17G018200, Glyma.17G018300, Glyma.17G018700, Glyma.17G018800, Glyma.17G018900, Glyma.17G019000, Glyma.17G019100, Glyma.17G019400, Glyma.17G019800, Glyma.17G020300, Glyma.17G021200, Glyma.17G021600, Glyma.17G021700, Glyma.17G022200,
Glyma.17G022300, Glyma.17G022600, Glyma.17G022800, Glyma.17G023000, Glyma.17G023300, Glyma.17G023900, Glyma.17G024300, Glyma.17G024400, Glyma.17G024600, Glyma.17G024800, Glyma.17G024900, Glyma.17G025200, Glyma.17G025500, Glyma.17G025600, Glyma.17G026000, Glyma.17G026200, Glyma.17G026300, Glyma.17G026500, Glyma.17G027000, Glyma.17G027400, Glyma.17G027500, Glyma.17G027800, Glyma.17G027900, Glyma.17G028200, Glyma.17G028500,
Glyma.17G028600, Glyma.17G028800, Glyma.17G029300, Glyma.17G030100, Glyma.17G030500, Glyma.17G030700, Glyma.17G031600, Glyma.17G031700, Glyma.17G031900, Glyma.17G032100, Glyma.17G032700, Glyma.17G032800, Glyma.17G033500, Glyma.17G033600, Glyma.17G033700, Glyma.17G033900, Glyma.17G034500, Glyma.17G035000, Glyma.17G035100, Glyma.17G036900, Glyma.17G037200, Glyma.17G037700, Glyma.17G038200, Glyma.17G038400, Glyma.17G039200,
Glyma.17G039800, Glyma.17G039900, Glyma.17G040100, Glyma.17G040300, Glyma.17G040400, Glyma.17G040900, Glyma.17G041500, Glyma.17G041700, Glyma.17G041900, Glyma.17G042800, Glyma.17G043500, Glyma.17G043600, Glyma.17G043800, Glyma.17G044100, Glyma.17G044200, Glyma.17G045200, Glyma.17G045600, Glyma.17G045800, Glyma.17G045900, Glyma.17G046000, Glyma.17G046200, Glyma.17G046300, Glyma.17G046600, Glyma.17G047600, Glyma.17G047900,
Glyma.17G048200, Glyma.17G048400, Glyma.17G048700, Glyma.17G048900, Glyma.17G049200, Glyma.17G049600, Glyma.17G049700, Glyma.17G050000, Glyma.17G050500, Glyma.17G050600, Glyma.17G050900, Glyma.17G051100, Glyma.17G051500, Glyma.17G052200, Glyma.17G053300, Glyma.17G053500, Glyma.17G053600, Glyma.17G053700, Glyma.17G053800, Glyma.17G054400, Glyma.17G054500, Glyma.17G054800, Glyma.17G055000, Glyma.17G055100, Glyma.17G055300,
Glyma.17G055600, Glyma.17G056000, Glyma.17G056200, Glyma.17G057000, Glyma.17G057100, Glyma.17G057200, Glyma.17G057500, Glyma.17G057600, Glyma.17G058400, Glyma.17G058900, Glyma.17G059000, Glyma.17G059500, Glyma.17G059800, Glyma.17G060300, Glyma.17G061200, Glyma.17G061800, Glyma.17G061900, Glyma.17G062000, Glyma.17G062200, Glyma.17G062500, Glyma.17G063000, Glyma.17G063300, Glyma.17G063500, Glyma.17G063900, Glyma.17G064000,
Glyma.17G064500, Glyma.17G065700, Glyma.17G066600, Glyma.17G066800, Glyma.17G066900, Glyma.17G067000, Glyma.17G067200, Glyma.17G067800, Glyma.17G068200, Glyma.17G068500, Glyma.17G069600, Glyma.17G070100, Glyma.17G070300, Glyma.17G070400, Glyma.17G070500, Glyma.17G070600, Glyma.17G071000, Glyma.17G071100, Glyma.17G071200, Glyma.17G071400, Glyma.17G072400, Glyma.17G072800, Glyma.17G073500, Glyma.17G074100, Glyma.17G074200,
Glyma.17G074900, Glyma.17G075400, Glyma.17G076000, Glyma.17G076600, Glyma.17G077100, Glyma.17G077500, Glyma.17G078300, Glyma.17G078800, Glyma.17G079000, Glyma.17G079100, Glyma.17G079700, Glyma.17G080400, Glyma.17G080700, Glyma.17G081200, Glyma.17G081600, Glyma.17G081800, Glyma.17G082700, Glyma.17G083400, Glyma.17G083500, Glyma.17G083800, Glyma.17G084000, Glyma.17G084100, Glyma.17G084500, Glyma.17G084600, Glyma.17G086300,
Glyma.17G086600, Glyma.17G087100, Glyma.17G087400, Glyma.17G087600, Glyma.17G087700, Glyma.17G088000, Glyma.17G088100, Glyma.17G088300, Glyma.17G088500, Glyma.17G089300, Glyma.17G089500, Glyma.17G089600, Glyma.17G090600, Glyma.17G091300, Glyma.17G091900, Glyma.17G092100, Glyma.17G092200, Glyma.17G092300, Glyma.17G092700, Glyma.17G092800, Glyma.17G093600, Glyma.17G093900, Glyma.17G094400, Glyma.17G094500, Glyma.17G094700,
Glyma.17G095500, Glyma.17G096100, Glyma.17G096500, Glyma.17G096900, Glyma.17G097500, Glyma.17G098100, Glyma.17G098500, Glyma.17G099200, Glyma.17G099400, Glyma.17G100600, Glyma.17G101000, Glyma.17G101300, Glyma.17G102000, Glyma.17G102200, Glyma.17G103600, Glyma.17G103700, Glyma.17G104000, Glyma.17G104900, Glyma.17G105100, Glyma.17G105300, Glyma.17G105400, Glyma.17G105600, Glyma.17G106000, Glyma.17G106800, Glyma.17G107400,
Glyma.17G107800, Glyma.17G108100, Glyma.17G108500, Glyma.17G108700, Glyma.17G108800, Glyma.17G109200, Glyma.17G109300, Glyma.17G109500, Glyma.17G109900, Glyma.17G110100, Glyma.17G110200, Glyma.17G110300, Glyma.17G110400, Glyma.17G110600, Glyma.17G111000, Glyma.17G111200, Glyma.17G111500, Glyma.17G112800, Glyma.17G113100, Glyma.17G113200, Glyma.17G113700, Glyma.17G114400, Glyma.17G114700, Glyma.17G115100, Glyma.17G115300,
Glyma.17G115600, Glyma.17G115700, Glyma.17G116000, Glyma.17G116700, Glyma.17G116800, Glyma.17G117000, Glyma.17G117400, Glyma.17G117500, Glyma.17G117800, Glyma.17G118000, Glyma.17G118100, Glyma.17G118300, Glyma.17G119000, Glyma.17G119500, Glyma.17G119700, Glyma.17G119800, Glyma.17G120500, Glyma.17G121200, Glyma.17G121300, Glyma.17G121500, Glyma.17G121900, Glyma.17G122000, Glyma.17G122300, Glyma.17G123300, Glyma.17G124000,
Glyma.17G124100, Glyma.17G124900, Glyma.17G125000, Glyma.17G125400, Glyma.17G126100, Glyma.17G126200, Glyma.17G126400, Glyma.17G126500, Glyma.17G127200, Glyma.17G127300, Glyma.17G128300, Glyma.17G128700, Glyma.17G129200, Glyma.17G129300, Glyma.17G129400, Glyma.17G130400, Glyma.17G130900, Glyma.17G131000, Glyma.17G131100, Glyma.17G131600, Glyma.17G131700, Glyma.17G132200, Glyma.17G132500, Glyma.17G132600, Glyma.17G133100,
Glyma.17G133500, Glyma.17G133900, Glyma.17G134500, Glyma.17G134700, Glyma.17G135100, Glyma.17G135400, Glyma.17G136600, Glyma.17G137600, Glyma.17G137700, Glyma.17G137800, Glyma.17G137900, Glyma.17G138800, Glyma.17G139200, Glyma.17G139400, Glyma.17G139900, Glyma.17G140300, Glyma.17G141000, Glyma.17G142100, Glyma.17G142200, Glyma.17G142800, Glyma.17G142900, Glyma.17G143300, Glyma.17G143900, Glyma.17G144500, Glyma.17G144600,
Glyma.17G145300, Glyma.17G145400, Glyma.17G145700, Glyma.17G145900, Glyma.17G146000, Glyma.17G146600, Glyma.17G146700, Glyma.17G147400, Glyma.17G147600, Glyma.17G147900, Glyma.17G148300, Glyma.17G148400, Glyma.17G148500, Glyma.17G148800, Glyma.17G149000, Glyma.17G149100, Glyma.17G149500, Glyma.17G150600, Glyma.17G150700, Glyma.17G151000, Glyma.17G151100, Glyma.17G151900, Glyma.17G152900, Glyma.17G153400, Glyma.17G154200,
Glyma.17G154400, Glyma.17G154500, Glyma.17G155000, Glyma.17G155400, Glyma.17G155800, Glyma.17G156900, Glyma.17G157200, Glyma.17G157600, Glyma.17G158200, Glyma.17G158300, Glyma.17G159400, Glyma.17G159500, Glyma.17G160200, Glyma.17G160600, Glyma.17G161100, Glyma.17G161400, Glyma.17G161500, Glyma.17G161700, Glyma.17G161800, Glyma.17G162100, Glyma.17G162600, Glyma.17G162800, Glyma.17G163400, Glyma.17G163800, Glyma.17G164100,
Glyma.17G164300, Glyma.17G164800, Glyma.17G165000, Glyma.17G165100, Glyma.17G165700, Glyma.17G166000, Glyma.17G166400, Glyma.17G166600, Glyma.17G167200, Glyma.17G167800, Glyma.17G168000, Glyma.17G168100, Glyma.17G168600, Glyma.17G169500, Glyma.17G169700, Glyma.17G170000, Glyma.17G171100, Glyma.17G171300, Glyma.17G171600, Glyma.17G172000, Glyma.17G172100, Glyma.17G172200, Glyma.17G172800, Glyma.17G173100, Glyma.17G173600,
Glyma.17G173800, Glyma.17G174600, Glyma.17G174800, Glyma.17G175000, Glyma.17G175900, Glyma.17G176300, Glyma.17G176400, Glyma.17G176700, Glyma.17G178200, Glyma.17G178600, Glyma.17G179100, Glyma.17G179300, Glyma.17G180000, Glyma.17G180700, Glyma.17G181200, Glyma.17G181400, Glyma.17G181900, Glyma.17G182300, Glyma.17G183100, Glyma.17G183400, Glyma.17G183700, Glyma.17G184100, Glyma.17G184300, Glyma.17G184500, Glyma.17G185000,
Glyma.17G186600, Glyma.17G186700, Glyma.17G187000, Glyma.17G187200, Glyma.17G187600, Glyma.17G188200, Glyma.17G188400, Glyma.17G188500, Glyma.17G190000, Glyma.17G190400, Glyma.17G190600, Glyma.17G190700, Glyma.17G191100, Glyma.17G191300, Glyma.17G191600, Glyma.17G191800, Glyma.17G191900, Glyma.17G194200, Glyma.17G196000, Glyma.17G196100, Glyma.17G196900, Glyma.17G197300, Glyma.17G197700, Glyma.17G198400, Glyma.17G198700,
Glyma.17G198800, Glyma.17G200800, Glyma.17G201400, Glyma.17G201900, Glyma.17G202300, Glyma.17G203300, Glyma.17G203500, Glyma.17G203800, Glyma.17G204100, Glyma.17G204200, Glyma.17G204800, Glyma.17G205200, Glyma.17G205300, Glyma.17G205600, Glyma.17G205700, Glyma.17G205800, Glyma.17G205900, Glyma.17G206300, Glyma.17G206600, Glyma.17G206700, Glyma.17G207600, Glyma.17G207900, Glyma.17G208200, Glyma.17G208300, Glyma.17G208500,
Glyma.17G209300, Glyma.17G209500, Glyma.17G209600, Glyma.17G210100, Glyma.17G211000, Glyma.17G211100, Glyma.17G211200, Glyma.17G211300, Glyma.17G211500, Glyma.17G211600, Glyma.17G211800, Glyma.17G212300, Glyma.17G212500, Glyma.17G212600, Glyma.17G213500, Glyma.17G213800, Glyma.17G215300, Glyma.17G215800, Glyma.17G215900, Glyma.17G216200, Glyma.17G216400, Glyma.17G216800, Glyma.17G218000, Glyma.17G218100, Glyma.17G218300,
Glyma.17G218400, Glyma.17G218500, Glyma.17G218700, Glyma.17G220700, Glyma.17G220900, Glyma.17G221000, Glyma.17G221300, Glyma.17G221800, Glyma.17G222700, Glyma.17G222900, Glyma.17G223000, Glyma.17G223400, Glyma.17G223600, Glyma.17G223800, Glyma.17G223900, Glyma.17G224200, Glyma.17G224700, Glyma.17G224900, Glyma.17G225100, Glyma.17G225200, Glyma.17G225600, Glyma.17G225700, Glyma.17G226500, Glyma.17G226600, Glyma.17G226800,
Glyma.17G227000, Glyma.17G227100, Glyma.17G227200, Glyma.17G227400, Glyma.17G227500, Glyma.17G227700, Glyma.17G227800, Glyma.17G228400, Glyma.17G228900, Glyma.17G229000, Glyma.17G229700, Glyma.17G229900, Glyma.17G230000, Glyma.17G230300, Glyma.17G231500, Glyma.17G231600, Glyma.17G231700, Glyma.17G232500, Glyma.17G232700, Glyma.17G233000, Glyma.17G233200, Glyma.17G233400, Glyma.17G234200, Glyma.17G234300, Glyma.17G234500,
Glyma.17G235100, Glyma.17G235300, Glyma.17G235700, Glyma.17G236200, Glyma.17G236300, Glyma.17G236800, Glyma.17G237500, Glyma.17G237700, Glyma.17G238200, Glyma.17G238500, Glyma.17G239200, Glyma.17G239400, Glyma.17G239500, Glyma.17G239600, Glyma.17G239700, Glyma.17G239800, Glyma.17G239900, Glyma.17G240600, Glyma.17G240800, Glyma.17G241300, Glyma.17G241600, Glyma.17G241900, Glyma.17G243200, Glyma.17G243500, Glyma.17G243600,
Glyma.17G243700, Glyma.17G244800, Glyma.17G245000, Glyma.17G245200, Glyma.17G245600, Glyma.17G245800, Glyma.17G246200, Glyma.17G246500, Glyma.17G247100, Glyma.17G247400, Glyma.17G248200, Glyma.17G248300, Glyma.17G248600, Glyma.17G248700, Glyma.17G248900, Glyma.17G249000, Glyma.17G249200, Glyma.17G250800, Glyma.17G251000, Glyma.17G251800, Glyma.17G252100, Glyma.17G252900, Glyma.17G253200, Glyma.17G253400, Glyma.17G253800,
Glyma.17G253900, Glyma.17G254000, Glyma.17G254200, Glyma.17G254600, Glyma.17G254700, Glyma.17G255000, Glyma.17G255100, Glyma.17G255400, Glyma.17G256200, Glyma.17G256700, Glyma.17G257000, Glyma.17G257500, Glyma.17G258000, Glyma.17G258300, Glyma.17G259000, Glyma.17G259500, Glyma.17G259700, Glyma.17G259900, Glyma.17G260000, Glyma.17G260200, Glyma.17G260900, Glyma.17G261100, Glyma.17G261400, Glyma.17G261500, Glyma.17G261900,
Glyma.17G262300, Glyma.18G000500, Glyma.18G001300, Glyma.18G001900, Glyma.18G002000, Glyma.18G002200, Glyma.18G002700, Glyma.18G002800, Glyma.18G003500, Glyma.18G003600, Glyma.18G005400, Glyma.18G005600, Glyma.18G006100, Glyma.18G006400, Glyma.18G006500, Glyma.18G007200, Glyma.18G008300, Glyma.18G008400, Glyma.18G009500, Glyma.18G009600, Glyma.18G010400, Glyma.18G010800, Glyma.18G010900, Glyma.18G011000, Glyma.18G011400,
Glyma.18G012000, Glyma.18G012100, Glyma.18G012400, Glyma.18G012600, Glyma.18G012800, Glyma.18G013700, Glyma.18G014800, Glyma.18G015100, Glyma.18G015500, Glyma.18G016400, Glyma.18G016900, Glyma.18G017100, Glyma.18G017200, Glyma.18G017900, Glyma.18G018400, Glyma.18G018500, Glyma.18G018600, Glyma.18G019200, Glyma.18G019900, Glyma.18G020000, Glyma.18G020800, Glyma.18G021500, Glyma.18G021700, Glyma.18G021900, Glyma.18G023100,
Glyma.18G023400, Glyma.18G024100, Glyma.18G024300, Glyma.18G024400, Glyma.18G024600, Glyma.18G025000, Glyma.18G025500, Glyma.18G025700, Glyma.18G026200, Glyma.18G027500, Glyma.18G028500, Glyma.18G029000, Glyma.18G029100, Glyma.18G029800, Glyma.18G030300, Glyma.18G030500, Glyma.18G030600, Glyma.18G031400, Glyma.18G032000, Glyma.18G032200, Glyma.18G033300, Glyma.18G033600, Glyma.18G034100, Glyma.18G035500, Glyma.18G035600,
Glyma.18G035900, Glyma.18G036300, Glyma.18G036500, Glyma.18G036600, Glyma.18G036700, Glyma.18G037100, Glyma.18G037200, Glyma.18G039300, Glyma.18G039900, Glyma.18G040400, Glyma.18G040600, Glyma.18G040700, Glyma.18G040900, Glyma.18G041200, Glyma.18G041400, Glyma.18G041700, Glyma.18G041800, Glyma.18G042100, Glyma.18G042700, Glyma.18G043200, Glyma.18G044200, Glyma.18G044500, Glyma.18G044700, Glyma.18G044900, Glyma.18G045000,
Glyma.18G045100, Glyma.18G045400, Glyma.18G045800, Glyma.18G046400, Glyma.18G047600, Glyma.18G048000, Glyma.18G048100, Glyma.18G048200, Glyma.18G048500, Glyma.18G048900, Glyma.18G049000, Glyma.18G049100, Glyma.18G049200, Glyma.18G049300, Glyma.18G049600, Glyma.18G049900, Glyma.18G050700, Glyma.18G050800, Glyma.18G051400, Glyma.18G051500, Glyma.18G053100, Glyma.18G053400, Glyma.18G054100, Glyma.18G054200, Glyma.18G054700,
Glyma.18G055700, Glyma.18G056600, Glyma.18G056900, Glyma.18G057100, Glyma.18G057400, Glyma.18G058300, Glyma.18G058600, Glyma.18G059600, Glyma.18G060100, Glyma.18G060900, Glyma.18G061000, Glyma.18G061100, Glyma.18G061500, Glyma.18G061600, Glyma.18G061800, Glyma.18G062200, Glyma.18G063500, Glyma.18G066700, Glyma.18G066800, Glyma.18G067000, Glyma.18G067400, Glyma.18G067700, Glyma.18G068000, Glyma.18G068400, Glyma.18G069000,
Glyma.18G069100, Glyma.18G069500, Glyma.18G069600, Glyma.18G070000, Glyma.18G070100, Glyma.18G070400, Glyma.18G070600, Glyma.18G070900, Glyma.18G071000, Glyma.18G073200, Glyma.18G073500, Glyma.18G074300, Glyma.18G074600, Glyma.18G074800, Glyma.18G075100, Glyma.18G075900, Glyma.18G076400, Glyma.18G076500, Glyma.18G076600, Glyma.18G077600, Glyma.18G077900, Glyma.18G078000, Glyma.18G078700, Glyma.18G079000, Glyma.18G079100,
Glyma.18G079400, Glyma.18G079800, Glyma.18G080300, Glyma.18G080500, Glyma.18G080700, Glyma.18G080900, Glyma.18G081100, Glyma.18G081700, Glyma.18G083300, Glyma.18G083900, Glyma.18G084100, Glyma.18G084800, Glyma.18G084900, Glyma.18G085400, Glyma.18G085500, Glyma.18G086000, Glyma.18G086300, Glyma.18G086400, Glyma.18G086700, Glyma.18G087200, Glyma.18G087300, Glyma.18G087500, Glyma.18G087600, Glyma.18G087900, Glyma.18G088100,
Glyma.18G088500, Glyma.18G088800, Glyma.18G089000, Glyma.18G089400, Glyma.18G089600, Glyma.18G090100, Glyma.18G090300, Glyma.18G090500, Glyma.18G090700, Glyma.18G090800, Glyma.18G091500, Glyma.18G091800, Glyma.18G092000, Glyma.18G092300, Glyma.18G092500, Glyma.18G092700, Glyma.18G092800, Glyma.18G093200, Glyma.18G093300, Glyma.18G093400, Glyma.18G094700, Glyma.18G095200, Glyma.18G095700, Glyma.18G095900, Glyma.18G096000,
Glyma.18G096400, Glyma.18G096700, Glyma.18G096900, Glyma.18G097300, Glyma.18G098600, Glyma.18G098900, Glyma.18G099200, Glyma.18G099400, Glyma.18G101000, Glyma.18G101200, Glyma.18G101600, Glyma.18G101700, Glyma.18G102000, Glyma.18G102100, Glyma.18G102400, Glyma.18G103900, Glyma.18G104000, Glyma.18G104100, Glyma.18G105800, Glyma.18G106200, Glyma.18G106300, Glyma.18G106400, Glyma.18G106500, Glyma.18G106700, Glyma.18G107100,
Glyma.18G107200, Glyma.18G107300, Glyma.18G107600, Glyma.18G107900, Glyma.18G108300, Glyma.18G108800, Glyma.18G108900, Glyma.18G109000, Glyma.18G109100, Glyma.18G109200, Glyma.18G111400, Glyma.18G111900, Glyma.18G113300, Glyma.18G113700, Glyma.18G115300, Glyma.18G115400, Glyma.18G116200, Glyma.18G116300, Glyma.18G116400, Glyma.18G116500, Glyma.18G116900, Glyma.18G117100, Glyma.18G117500, Glyma.18G117700, Glyma.18G119000
